Protein biosynthesis > ribosome biogenesis > large ribosomal subunit (LSU) > LSU processome > 60S ribosomal subunit cytoplasmic maturation > maturation factor (NSA2)
Prasinoderma coloniale, MapMan bin assignment (PLAZA 5.0)

Identifier: 17.1.2.2.3.3
Parent bin: Protein biosynthesis > ribosome biogenesis > large ribosomal subunit (LSU) > LSU processome > 60S ribosomal subunit cytoplasmic maturation

Genes assigned to this bin (1):
- PRCOL_00000915
